# C5-Branched dibasic acid metabolism - Chryseobacterium gallinarum
KEGG pathway cgn00660
Organism: Chryseobacterium gallinarum (Prokaryotes > Bacteria > Bacteroidota > Chryseobacterium)
The steps and any description are KEGG's general ones. This genome's genes are matched to them by orthology.
Class: Metabolism > Carbohydrate metabolism

Isoleucine biosynthesis, pyruvate => 2-oxobutanoate (module M00535, partly present)
(1) Pyruvate => (R)-2-Methylmalate. Reaction R07399. No gene is listed for this step.
(2) (R)-2-Methylmalate <=> 2-Methylmaleate. (R)-2-Methylmalate <=> 2-Methylmaleate + H2O (R03896, EC 4.2.1.35). Catalysed by 3-isopropylmalate/(R)-2-methylmalate dehydratase large subunit: OK18_17670; 3-isopropylmalate/(R)-2-methylmalate dehydratase small subunit: OK18_17665.
(3) 2-Methylmaleate <=> D-erythro-3-Methylmalate. 2-Methylmaleate + H2O <=> D-erythro-3-Methylmalate (R03898, EC 4.2.1.35). Catalysed by 3-isopropylmalate/(R)-2-methylmalate dehydratase large subunit: OK18_17670; 3-isopropylmalate/(R)-2-methylmalate dehydratase small subunit: OK18_17665.
(4) D-erythro-3-Methylmalate <=> 2-Oxobutanoate. 2-Oxobutanoate + CO2 + NADH + H+ <=> D-erythro-3-Methylmalate + NAD+ (R00994, EC 1.1.1.85). Catalysed by 3-isopropylmalate dehydrogenase: OK18_17660.

Further reactions
Pyruvate => (S)-2-Acetolactate. (S)-2-Acetolactate + CO2 <=> 2 Pyruvate (R00226, EC 2.2.1.6). Catalysed by acetolactate synthase I/II/III large subunit: OK18_03545, OK18_13960.
Itaconate <=> Itaconyl-CoA. ATP + Itaconate + CoA <=> ADP + Orthophosphate + Itaconyl-CoA (R02404, EC 6.2.1.5). Catalysed by succinyl-CoA synthetase alpha subunit: OK18_02495; succinyl-CoA synthetase beta subunit: sucC (OK18_03790).
